Organism: Henriciella algicola. Proteins placed by automatic annotation (unreviewed entries).

Sub-pathway: glutathione from L-cysteine and L-glutamate
Step 2 of 2: glutathione synthase (EC 6.3.2.3). Genes: gshB (D1222_04065, A0A399RRR8)
  gamma-L-glutamyl-L-cysteine + glycine + ATP = glutathione + ADP + phosphate + H(+) [RHEA:13557]

Pathway: glutathione biosynthesis (sulfur metabolism) in Henriciella algicola.
